Organism: Parolsenella catena. Proteins placed by automatic annotation (unreviewed entries).

Member: pyridoxal 5'-phosphate synthase (glutamine hydrolyzing) (EC 4.3.3.6). Genes: pdxS (Pcatena_09630, A0A3G9K1Y0)
  aldehydo-D-ribose 5-phosphate + D-glyceraldehyde 3-phosphate + L-glutamine = pyridoxal 5'-phosphate + L-glutamate + phosphate + 3 H2O + H(+) [RHEA:31507]
Member: pyridoxal 5'-phosphate synthase (glutamine hydrolyzing) (EC 4.3.3.6); glutaminase (EC 3.5.1.2). Genes: pdxT (Pcatena_09640, A0A3G9JY01)
  aldehydo-D-ribose 5-phosphate + D-glyceraldehyde 3-phosphate + L-glutamine = pyridoxal 5'-phosphate + L-glutamate + phosphate + 3 H2O + H(+) [RHEA:31507]
  L-glutamine + H2O = L-glutamate + NH4(+) [RHEA:15889]

Pathway: pyridoxal 5'-phosphate biosynthesis (cofactor biosynthesis) in Parolsenella catena.
